Flavobacterium sp. TMP13

Carbohydrate-active enzymes of this genome, by CAZy family (locus or protein name [GenBank protein]).
Taxonomy ID: 3425950
Lineage: cellular organisms; Bacteria; Pseudomonadati; FCB group; Bacteroidota/Chlorobiota group; Bacteroidota; Flavobacteriia; Flavobacteriales; Flavobacteriaceae; Flavobacterium; unclassified Flavobacterium
Glycoside Hydrolases (GH) in 67 proteins; GlycosylTransferases (GT) in 62 proteins; Carbohydrate Esterases (CE) in 3 proteins; Carbohydrate-Binding Modules (CBM) in 13 proteins

GH1
  ACRASX_15830 [XUU95377.1]
  ACRASX_15250 [XUU95266.1]
GH2
  ACRASX_09635 [XUU94197.1]
  ACRASX_09645 [XUU94199.1]
  ACRASX_09650 [XUU94200.1]
  ACRASX_10065 [XUU94283.1]
  ACRASX_09550 [XUU94180.1]
GH3
  ACRASX_14040 (BglX) [XUU95040.1]
  ACRASX_08340 [XUU93958.1]
  ACRASX_08360 [XUU93962.1]
GH5
  ACRASX_10135 [XUU94297.1]
  ACRASX_10060 [XUU94282.1]
GH13
  ACRASX_01440 [XUU95739.1]
  ACRASX_06355 [XUU96668.1]
  ACRASX_13955 [XUU95023.1]
GH15
  ACRASX_15090 [XUU95237.1]
GH16
  ACRASX_09660 [XUU94202.1]
GH18
  ACRASX_13660 [XUU94971.1]
  ACRASX_00650 [XUU95585.1]
GH20
  ACRASX_10370 [XUU94342.1]
  ACRASX_12000 [XUU94656.1]
  ACRASX_03955 [XUU96207.1]
  ACRASX_09690 [XUU94208.1]
  ACRASX_09685 [XUU94207.1]
  ACRASX_09610 [XUU94192.1]
  ACRASX_13655 [XUU94970.1]
  ACRASX_13665 [XUU94972.1]
GH23+CBM50+CBM50+CBM50
  ACRASX_05145 [XUU96438.1]
GH25
  ACRASX_07770 [XUU96943.1]
GH26
  ACRASX_10125 [XUU94295.1]
  ACRASX_10075 [XUU94285.1]
  ACRASX_10115 [XUU94293.1]
  ACRASX_10130 [XUU94296.1]
GH27
  ACRASX_09640 [XUU94198.1]
GH28
  ACRASX_10070 [XUU94284.1]
GH29
  ACRASX_13735 [XUU94985.1]
  ACRASX_12040 [XUU94664.1]
  ACRASX_09615 [XUU94193.1]
GH31
  ACRASX_12025 [XUU94661.1]
  ACRASX_11420 [XUU94544.1]
  ACRASX_10055 [XUU94281.1]
GH31+CBM32
  ACRASX_09665 [XUU94203.1]
GH33
  ACRASX_10910 [XUU94445.1]
GH43
  ACRASX_10090 [XUU94288.1]
GH65
  ACRASX_06365 [XUU96670.1]
GH73+CBM50
  ACRASX_00125 [XUU95483.1]
GH84
  ACRASX_09670 [XUU94204.1]
GH92
  ACRASX_09575 [XUU94185.1]
  ACRASX_09625 [XUU94195.1]
  ACRASX_09620 [XUU94194.1]
  ACRASX_10085 [XUU94287.1]
  ACRASX_09600 [XUU94190.1]
GH97
  ACRASX_06360 [XUU96669.1]
GH109
  ACRASX_00305 [XUU95519.1]
GH123
  ACRASX_09675 [XUU94205.1]
GH130
  ACRASX_12705 [XUU94788.1]
  ACRASX_12385 [XUU94726.1]
  ACRASX_09585 [XUU94187.1]
  ACRASX_10145 [XUU94299.1]
GH133
  ACRASX_14085 [XUU95049.1]
GH144
  ACRASX_14045 [XUU95041.1]
GH163
  ACRASX_15940 [XUU95395.1]
GH171
  ACRASX_08325 [XUU93955.1]
GHnc
  ACRASX_14090 [XUU95050.1]
  ACRASX_12645 (fragment) [XUU94776.1]
GT2
  ACRASX_07470 [XUU96886.1]
  ACRASX_06150 [XUU97054.1]
  ACRASX_12320 [XUU94718.1]
  ACRASX_12275 [XUU94709.1]
  ACRASX_07725 [XUU96935.1]
  ACRASX_07650 [XUU96920.1]
  ACRASX_01245 [XUU95701.1]
  ACRASX_07485 [XUU96888.1]
  ACRASX_07490 [XUU96889.1]
  ACRASX_13075 [XUU94857.1]
  ACRASX_00910 [XUU95635.1]
  ACRASX_09000 [XUU94082.1]
  ACRASX_07655 [XUU96921.1]
  ACRASX_12120 [XUU94679.1]
  ACRASX_07645 (fragment) [XUU96919.1]
  ACRASX_07475 [XUU96887.1]
  ACRASX_12520 [XUU94753.1]
  ACRASX_03635 [XUU96147.1]
  ACRASX_00905 [XUU95634.1]
  ACRASX_07660 [XUU96922.1]
  ACRASX_06995 [XUU96793.1]
  ACRASX_14150 [XUU95062.1]
  ACRASX_00925 [XUU95638.1]
  ACRASX_07720 [XUU96934.1]
  ACRASX_07635 [XUU96917.1]
  ACRASX_12330 [XUU94720.1]
  ACRASX_04915 [XUU96394.1]
GT4
  ACRASX_12310 [XUU94716.1]
  ACRASX_12300 [XUU94714.1]
  ACRASX_07680 [XUU96926.1]
  ACRASX_14465 [XUU95119.1]
  ACRASX_12710 [XUU94789.1]
  ACRASX_07735 [XUU96937.1]
  ACRASX_15355 (BshA) [XUU95287.1]
  ACRASX_07710 [XUU96932.1]
  ACRASX_12650 [XUU94777.1]
  ACRASX_15240 (fragment) [XUU95264.1]
  ACRASX_07675 [XUU96925.1]
  ACRASX_07740 [XUU96938.1]
  ACRASX_12290 [XUU94712.1]
  ACRASX_15820 [XUU95375.1]
  ACRASX_08050 [XUU96998.1]
GT5
  ACRASX_11405 [XUU94541.1]
  ACRASX_04570 (fragment) [XUU96327.1]
GT9
  ACRASX_14450 [XUU95116.1]
  ACRASX_03765 [XUU96173.1]
  ACRASX_04875 (fragment) [XUU96386.1]
GT19
  ACRASX_06530 (LpxB) [XUU96702.1]
GT20
  ACRASX_15095 [XUU95238.1]
GT28
  ACRASX_02265 (MurG) [XUU95892.1]
GT30
  ACRASX_02605 [XUU95958.1]
GT51
  ACRASX_04595 [XUU96332.1]
  ACRASX_04470 [XUU96308.1]
  ACRASX_06840 (PbpC) [XUU96764.1]
  ACRASX_03810 (MtgA) [XUU96181.1]
GT119
  ACRASX_02270 [XUU95893.1]
  ACRASX_06555 (RodA) [XUU96707.1]
GTnc
  ACRASX_07665 [XUU96923.1]
  ACRASX_03560 [XUU96133.1]
  ACRASX_16055 [XUU95418.1]
  ACRASX_08035 [XUU96995.1]
  ACRASX_03265 [XUU96081.1]
CE4
  ACRASX_02995 [XUU96028.1]
CE11
  ACRASX_12995 [XUU94842.1]
CE14
  ACRASX_00580 (Bshb1) [XUU95571.1]
CBM16+CBM16
  ACRASX_12030 [XUU94662.1]
CBM32
  ACRASX_15905 [XUU95390.1]
CBM48+GH13
  ACRASX_11415 (GlgB) [XUU94543.1]
CBM50
  ACRASX_05910 [XUU96585.1]
CBM50+CBM50+CBM50
  ACRASX_01415 [XUU95734.1]
CBM50+CBM50+CBM50+CBM50
  ACRASX_00320 [XUU95522.1]
  ACRASX_00315 [XUU95521.1]
CBM98+CBM48+GH13
  ACRASX_06400 [XUU96677.1]
CBMnc
  ACRASX_09590 [XUU94188.1]